EIF2B1
Organism: Homo sapiens
Evidence: text mining, prediction, high-throughput screens or automatic expansion of pathway diagrams; not curated as such by hand
Identifier: Q14232
Protein name: Translation initiation factor eIF2B subunit alpha

Text-mined or predicted regulation:
- Transcription factors without a cited paper, each regulates transcription of EIF2B1: ATF3, ELF1, GABPA, NR3C1 [ENCODE-proximal]; BRF2 [ReMap, DoRothEA confidence D]; E2F1, ESR1, FOXP1, STAT1 [PAZAR, DoRothEA confidence D]; ETS1 [HOCOMOCO, PAZAR, DoRothEA confidence C]